Pathway: Nucleotide excision repair - Primulina eburnea
KEGG pathway pebu03420
Organism: Primulina eburnea (Eukaryotes > Plants > Eudicots > African violet family)
Derived from the reference map by orthology, which does not show that the pathway is active here.
Class: Genetic Information Processing > Replication and repair

Nucleotide excision repair (NER) is a mechanism to recognize and repair bulky DNA damage caused by compounds, environmental carcinogens, and exposure to UV-light. In humans hereditary defects in the NER pathway are linked to at least three diseases: xeroderma pigmentosum (XP), Cockayne syndrome (CS), and trichothiodystrophy (TTD). The repair of damaged DNA involves at least 30 polypeptides within two different sub-pathways of NER known as transcription-coupled repair (TCR-NER) and global genome repair (GGR-NER). TCR refers to the expedited repair of lesions located in the actively transcribed strand of genes by RNA polymerase II (RNAP II). In GGR-NER the first step of damage recognition involves XPC-hHR23B complex together with XPE complex (in prokaryotes, uvrAB complex). The following steps of GGR-NER and TCR-NER are similar.

Genes:
* 140836947: DNA polymerase I A, chloroplastic/mitochondrial-like [K02335; EC 2.7.7.7]
* 140818406: RING-box protein 1a [K03868; EC 2.3.2.32]
* 140825833: RING-box protein 1a-like [K03868; EC 2.3.2.32]
* 140836712: LOW QUALITY PROTEIN: cullin-4-like [K10609]
* 140838690: cullin-4-like [K10609]
* 140811473: DNA damage-binding protein 1 isoform X1 [K10610]
* 140813453: DNA damage-binding protein 1-like [K10610]
* 140839348: protein DAMAGED DNA-BINDING 2 [K10140]
* 140816477: DNA repair protein RAD4 isoform X1 [K10838]
* 140803414: ubiquitin receptor RAD23b-like [K10839]
* 140804392: ubiquitin receptor RAD23d-like [K10839]
* 140806059: ubiquitin receptor RAD23d-like [K10839]
* 140820006: ubiquitin receptor RAD23b-like [K10839]
* 140836401: ubiquitin receptor RAD23d-like [K10839]
* 140838298: ubiquitin receptor RAD23d-like isoform X1 [K10839]
* 140841680: ubiquitin receptor RAD23d-like isoform X1 [K10839]
* 140832760: WD repeat-containing protein ATCSA-1-like [K10570]
* 140823282: protein CHROMATIN REMODELING 8 [K10841]
* 140822062: UV-stimulated scaffold protein
* 140826559: UV-stimulated scaffold protein
* 140812630: DNA-directed RNA polymerase II subunit RPB1-like [K03006; EC 2.7.7.6]
* 140813705: DNA-directed RNA polymerase II subunit RPB1-like isoform X1 [K03006; EC 2.7.7.6]
* 140813163: DNA-directed RNA polymerase II subunit RPB2 [K03010; EC 2.7.7.6]
* 140838597: DNA-directed RNA polymerase II subunit RPB2-like [K03010; EC 2.7.7.6]
* 140810057: DNA-directed RNA polymerases II, IV and V subunit 3-like [K03011]
* 140828190: DNA-directed RNA polymerases II, IV and V subunit 3-like [K03011]
* 140822330: DNA-directed RNA polymerases IV and V subunit 4-like isoform X1 [K03012]
* 140824388: DNA-directed RNA polymerase II subunit 4 [K03012]
* 140824397: DNA-directed RNA polymerase II subunit 4 [K03012]
* 140818753: DNA-directed RNA polymerase V subunit 5A [K03013]
* 140819981: DNA-directed RNA polymerases II and IV subunit 5A [K03013]
* 140827170: DNA-directed RNA polymerase V subunit 5A-like [K03013]
* 140805223: DNA-directed RNA polymerases II, IV and V subunit 6A-like [K03014]
* 140808085: DNA-directed RNA polymerases II and V subunit 6B-like [K03014]
* 140819030: DNA-directed RNA polymerases II, IV and V subunit 6A-like isoform X1 [K03014]
* 140810589: DNA-directed RNA polymerase II subunit RPB7 [K03015]
* 140835672: DNA-directed RNA polymerase II subunit RPB7 [K03015]
* 140812269: DNA-directed RNA polymerases II and V subunit 8A-like isoform X1 [K03016]
* 140823371: DNA-directed RNA polymerases II, IV and V subunit 8B-like [K03016]
* 140836951: DNA-directed RNA polymerases II and V subunit 8A-like isoform X1 [K03016]
* 140839964: DNA-directed RNA polymerases II, IV and V subunit 8B-like [K03016]
* 140841410: DNA-directed RNA polymerases II, IV and V subunit 8B-like [K03016]
* 140832940: DNA-directed RNA polymerases II, IV and V subunit 9A [K03017]
* 140807301: DNA-directed RNA polymerases II, IV and V subunit 10 [K03007]
* 140816189: DNA-directed RNA polymerases II, IV and V subunit 10 [K03007]
* 140821858: DNA-directed RNA polymerases II, IV and V subunit 12 [K03009]
* 140836582: DNA-directed RNA polymerases II, IV and V subunit 12 [K03009]
* 140829333: DNA-directed RNA polymerases II, IV and V subunit 11-like [K03008]
* 140835044: DNA-directed RNA polymerases II, IV and V subunit 11 [K03008]
* 140829309: cyclin-dependent kinase D-1-like [K02202; EC 2.7.11.22, 2.7.11.23]
* 140835020: cyclin-dependent kinase D-3-like [K02202; EC 2.7.11.22, 2.7.11.23]
* 140819947: uncharacterized protein isoform X1 [K10842]
* 140829606: cyclin-H1-1 [K06634]
* 140825159: general transcription and DNA repair factor IIH helicase/translocase subunit XPB1-like isoform X1 [K10843; EC 5.6.2.4]
* 140832082: general transcription and DNA repair factor IIH helicase/translocase subunit XPB1 [K10843; EC 5.6.2.4]
* 140831918: LOW QUALITY PROTEIN: general transcription and DNA repair factor IIH helicase subunit XPD [K10844; EC 5.6.2.3]
* 140812974: general transcription and DNA repair factor IIH subunit TFB5 [K10845]
* 140805738: general transcription and DNA repair factor IIH subunit TFB1-1-like isoform X1 [K03141]
* 140822636: general transcription and DNA repair factor IIH subunit TFB1-1-like [K03141]
* 140806589: general transcription factor IIH subunit 2-like [K03142]
* 140830957: general transcription factor IIH subunit 2-like [K03142]
* 140821442: general transcription and DNA repair factor IIH subunit TFB4 [K03143]
* 140821774: general transcription and DNA repair factor IIH subunit TFB2 isoform X1 [K03144]
* 140840872: LOW QUALITY PROTEIN: DNA repair protein UVH3-like [K10846]
* 140804501: replication protein [K07466]
* 140817794: replication protein [K07466]
* 140834505: LOW QUALITY PROTEIN: replication protein [K07466]
* 140825372: replication protein [K10739]
* 140825761: replication protein [K10739]
* 140828045: replication protein [K10740]
* 140832408: replication protein [K10740]
* 140812944: DNA repair endonuclease UVH1 [K10848; EC 3.1.-.-]
* 140806915: DNA excision repair protein ERCC-1 [K10849]
* 140838333: DNA polymerase delta catalytic subunit [K02327; EC 2.7.7.7]
* 140839573: DNA polymerase delta small subunit [K02328]
* 140811517: uncharacterized protein [K03504]
* 140814172: uncharacterized protein [K03504]
* 140807091: uncharacterized protein [K03505]
* 140816604: uncharacterized protein [K03505]
* 140810431: DNA polymerase epsilon catalytic subunit A-like [K02324; EC 2.7.7.7]
* 140819817: DNA polymerase epsilon subunit [K02325; EC 2.7.7.7]
* 140823183: DNA polymerase II subunit B4 [K02326; EC 2.7.7.7]
* 140834001: proliferating cell nuclear antigen [K04802]
* 140823209: replication factor [K10754]
